# Ascorbate and aldarate metabolism - Brevibacillus humidisoli
KEGG pathway bhui00053
Organism: Brevibacillus humidisoli (Prokaryotes > Bacteria > Bacilli > Brevibacillus)
The steps and any description are KEGG's general ones. This genome's genes are matched to them by orthology.
Class: Metabolism > Carbohydrate metabolism

[Reactions]
- Ascorbate => L-Ascorbate 6-phosphate. Protein N(pi)-phospho-L-histidine + Ascorbate <=> Protein histidine + L-Ascorbate 6-phosphate (R07671, EC 2.7.1.194). Catalysed by ascorbate PTS system EIIA or EIIAB component: LOK74_04520; ascorbate PTS system EIIB component: LOK74_04525, LOK74_15740; ascorbate PTS system EIIC component: LOK74_04530, LOK74_15745.
- L-Ribulose 5-phosphate <=> D-Xylulose 5-phosphate (R05850, EC 5.1.3.4). Catalysed by L-ribulose-5-phosphate 4-epimerase: LOK74_07635.
- 2-Dehydro-3-deoxy-D-xylonate <=> 2,5-Dioxopentanoate. 2-Dehydro-3-deoxy-D-xylonate <=> 2,5-Dioxopentanoate + H2O (R09186, EC 4.2.1.141). Catalysed by 2-dehydro-3-deoxy-D-arabinonate dehydratase: LOK74_02305.
